Sulfur metabolism - Dialister sp. UW_FK_DIAL1_1
KEGG pathway diu00920
Organism: Dialister sp. UW_FK_DIAL1_1 (Prokaryotes > Bacteria > other Bacillota > Dialister)
Derived from the reference map by orthology, which does not show that the pathway is active here.
Only part of this genome's gene assignments is listed here.
Class: Metabolism > Energy metabolism

Reactions
L-Homoserine => O-Succinyl-L-homoserine. Succinyl-CoA + L-Homoserine <=> CoA + O-Succinyl-L-homoserine (R01777, EC 2.3.1.46). Catalysed by homoserine O-succinyltransferase/O-acetyltransferase: metA (ACFWUL_00185).
